A KEGG organism pathway
Organism: Erwinia billingiae (Prokaryotes > Bacteria > Enterobacteria > Erwinia)
Derived from the reference map by orthology, which does not show that the pathway is active here.

## Reaction sequence 1
Step 1: L-Aspartate => 4-Phospho-L-aspartate. ATP + L-Aspartate <=> ADP + 4-Phospho-L-aspartate (R00480, EC 2.7.2.4). Catalysed by aspartate kinase: lysC (EbC_02970); bifunctional aspartokinase / homoserine dehydrogenase 1: thrA (EbC_06600); bifunctional aspartokinase / homoserine dehydrogenase 2: metL (EbC_01650).
Step 2: 4-Phospho-L-aspartate => L-Aspartate 4-semialdehyde. L-Aspartate 4-semialdehyde + Orthophosphate + NADP+ <=> 4-Phospho-L-aspartate + NADPH + H+ (R02291, EC 1.2.1.11). Catalysed by aspartate-semialdehyde dehydrogenase: asd (EbC_42240).
Step 3: L-Aspartate 4-semialdehyde => (2S,4S)-4-Hydroxy-2,3,4,5-tetrahydrodipicolinate. L-Aspartate 4-semialdehyde + Pyruvate <=> (2S,4S)-4-Hydroxy-2,3,4,5-tetrahydrodipicolinate + H2O (R10147, EC 4.3.3.7). Catalysed by 4-hydroxy-tetrahydrodipicolinate synthase: EbC_07660, dapA3 (EbC_09210), dapA (EbC_33380).
Step 4: (2S,4S)-4-Hydroxy-2,3,4,5-tetrahydrodipicolinate => 2,3,4,5-Tetrahydrodipicolinate. 2,3,4,5-Tetrahydrodipicolinate + NAD+ + H2O <=> (2S,4S)-4-Hydroxy-2,3,4,5-tetrahydrodipicolinate + NADH + H+ (R04198, EC 1.17.1.8). Catalysed by 4-hydroxy-tetrahydrodipicolinate reductase: dapB (EbC_06780). Alternatively: 2,3,4,5-Tetrahydrodipicolinate + NADP+ + H2O <=> (2S,4S)-4-Hydroxy-2,3,4,5-tetrahydrodipicolinate + NADPH + H+ (R04199, EC 1.17.1.8). Catalysed by 4-hydroxy-tetrahydrodipicolinate reductase: dapB.
Step 5: 2,3,4,5-Tetrahydrodipicolinate => N-Succinyl-2-L-amino-6-oxoheptanedioate. Succinyl-CoA + 2,3,4,5-Tetrahydrodipicolinate + H2O <=> CoA + N-Succinyl-2-L-amino-6-oxoheptanedioate (R04365, EC 2.3.1.117). Catalysed by 2,3,4,5-tetrahydropyridine-2,6-dicarboxylate N-succinyltransferase: dapD (EbC_08070).
Step 6: N-Succinyl-2-L-amino-6-oxoheptanedioate <=> N-Succinyl-LL-2,6-diaminoheptanedioate. N-Succinyl-LL-2,6-diaminoheptanedioate + 2-Oxoglutarate <=> N-Succinyl-2-L-amino-6-oxoheptanedioate + L-Glutamate (R04475, EC 2.6.1.17). Catalysed by acetylornithine/N-succinyldiaminopimelate aminotransferase: argD (EbC_41730).
Step 7: N-Succinyl-LL-2,6-diaminoheptanedioate => LL-2,6-Diaminoheptanedioate. N-Succinyl-LL-2,6-diaminoheptanedioate + H2O <=> Succinate + LL-2,6-Diaminoheptanedioate (R02734, EC 3.5.1.18). Catalysed by succinyl-diaminopimelate desuccinylase: EbC_03220, dapE (EbC_33320).
Step 8: LL-2,6-Diaminoheptanedioate <=> meso-2,6-Diaminoheptanedioate (R02735, EC 5.1.1.7). Catalysed by diaminopimelate epimerase: dapF (EbC_02120).
Step 9: meso-2,6-Diaminoheptanedioate => L-Lysine. meso-2,6-Diaminoheptanedioate <=> L-Lysine + CO2 (R00451, EC 4.1.1.20). Catalysed by diaminopimelate decarboxylase: lysA (EbC_36110).

## Further reactions
* meso-2,6-Diaminoheptanedioate => UDP-N-acetylmuramoyl-L-alanyl-gamma-D-glutamyl-meso-2,6-diaminopimelate. ATP + UDP-N-acetylmuramoyl-L-alanyl-D-glutamate + meso-2,6-Diaminoheptanedioate <=> ADP + Orthophosphate + UDP-N-acetylmuramoyl-L-alanyl-gamma-D-glutamyl-meso-2,6-diaminopimelate (R02788, EC 6.3.2.13). Catalysed by UDP-N-acetylmuramoyl-L-alanyl-D-glutamate--2,6-diaminopimelate ligase: murE (EbC_07150).
* UDP-N-acetylmuramoyl-L-alanyl-gamma-D-glutamyl-meso-2,6-diaminopimelate => UDP-N-acetylmuramoyl-L-alanyl-D-glutamyl-6-carboxy-L-lysyl-D-alanyl-D-alanine. ATP + UDP-N-acetylmuramoyl-L-alanyl-gamma-D-glutamyl-meso-2,6-diaminopimelate + D-Alanyl-D-alanine <=> ADP + Orthophosphate + UDP-N-acetylmuramoyl-L-alanyl-D-glutamyl-6-carboxy-L-lysyl-D-alanyl-D-alanine (R04617, EC 6.3.2.10). Catalysed by UDP-N-acetylmuramoyl-tripeptide--D-alanyl-D-alanine ligase: mra (EbC_07160).
* L-Homoserine <=> L-Aspartate 4-semialdehyde. L-Homoserine + NAD+ <=> L-Aspartate 4-semialdehyde + NADH + H+ (R01773, EC 1.1.1.3). Catalysed by bifunctional aspartokinase / homoserine dehydrogenase 1: thrA; bifunctional aspartokinase / homoserine dehydrogenase 2: metL.
* L-Homoserine <=> L-Aspartate 4-semialdehyde. L-Homoserine + NADP+ <=> L-Aspartate 4-semialdehyde + NADPH + H+ (R01775, EC 1.1.1.3). Catalysed by bifunctional aspartokinase / homoserine dehydrogenase 1: thrA; bifunctional aspartokinase / homoserine dehydrogenase 2: metL.

The pathway described above: Lysine biosynthesis - Erwinia billingiae
KEGG pathway ebi00300
Class: Metabolism > Amino acid metabolism

## Modules complete in this genome
* Lysine biosynthesis, succinyl-DAP pathway, aspartate => lysine (M00016)
